Pathway: Naphthalene degradation - Pyrobaculum arsenaticum
KEGG pathway pas00626
Organism: Pyrobaculum arsenaticum (Prokaryotes > Archaea > Thermoproteota > Pyrobaculum)
Genes are placed on KEGG's reference pathway by orthology. The organism may not use every step.
Class: Metabolism > Xenobiotics biodegradation and metabolism

Reactions
- 1-Hydroxymethylnaphthalene => 1-Naphthaldehyde. 1-Hydroxymethylnaphthalene + NAD+ <=> 1-Naphthaldehyde + NADH + H+ (R06917, EC 1.1.1.1). Catalysed by alcohol dehydrogenase: Pars_0547; alcohol dehydrogenase, propanol-preferring: Pars_0396, Pars_0547.
- (2-Naphthyl)methanol => 2-Naphthaldehyde. (2-Naphthyl)methanol + NAD+ <=> 2-Naphthaldehyde + NADH + H+ (R06927, EC 1.1.1.1). Catalysed by alcohol dehydrogenase: Pars_0547; alcohol dehydrogenase, propanol-preferring: Pars_0396, Pars_0547.
